Peptide metabolism in Edwardsiella tarda 080813
Subsystem of AGORA2 Edwardsiella tarda 080813, a genome-scale metabolic model of Edwardsiella tarda 080813, version 2.01. It holds 18 reactions and 6 genes.

reaction | equation | compartment | EC | gene rule | PMID
Hydrolysis of L-alanyl-L-aspartate | L-alanyl-L-aspartate + H2O ⇌ L-alanine + L-aspartate | cytosol | 3.4.11.23 | map [ETEE_RS11415] or pepA [ETEE_RS05610] or pepN [ETEE_RS14505] or pepD [ETEE_RS11685] or pepB [ETEE_RS04465] or iadA [ETEE_RS15115] | -
Hydrolysis of L-alanyl-L-glutamine | L-alanyl-L-glutamine + H2O ⇌ L-alanine + L-glutamine | cytosol | 3.4.11.23 | map [ETEE_RS11415] or pepA [ETEE_RS05610] or pepN [ETEE_RS14505] or pepD [ETEE_RS11685] or pepB [ETEE_RS04465] or iadA [ETEE_RS15115] | -
Hydrolysis of L-alanyl-L-glutamate | L-alanyl-L-glutamate + H2O ⇌ L-alanine + L-glutamate | cytosol | 3.4.11.23 | map [ETEE_RS11415] or pepA [ETEE_RS05610] or pepN [ETEE_RS14505] or pepD [ETEE_RS11685] or pepB [ETEE_RS04465] or iadA [ETEE_RS15115] | -
Hydrolysis of L-alanylglycine | L-alanylglycine + H2O ⇌ L-alanine + Glycine | cytosol | 3.4.11.23 | map [ETEE_RS11415] or pepA [ETEE_RS05610] or pepN [ETEE_RS14505] or pepD [ETEE_RS11685] or pepB [ETEE_RS04465] or iadA [ETEE_RS15115] | -
Hydrolysis of L-alanyl-L-histidine | L-alanyl-L-histidine + H2O ⇌ L-alanine + L-histidine | cytosol | 3.4.11.23 | map [ETEE_RS11415] or pepA [ETEE_RS05610] or pepN [ETEE_RS14505] or pepD [ETEE_RS11685] or pepB [ETEE_RS04465] or iadA [ETEE_RS15115] | -
Hydrolysis of L-alanyl-L-leucine | L-alanyl-L-leucine + H2O ⇌ L-alanine + L-leucine | cytosol | 3.4.11.23 | map [ETEE_RS11415] or pepA [ETEE_RS05610] or pepN [ETEE_RS14505] or pepD [ETEE_RS11685] or pepB [ETEE_RS04465] or iadA [ETEE_RS15115] | -
Hydrolysis of L-alanyl-L-threonine | L-alanyl-L-threonine + H2O ⇌ L-alanine + L-threonine | cytosol | 3.4.11.23 | map [ETEE_RS11415] or pepA [ETEE_RS05610] or pepN [ETEE_RS14505] or pepD [ETEE_RS11685] or pepB [ETEE_RS04465] or iadA [ETEE_RS15115] | -
Hydrolysis of L-methionyl-L-alanine | H2O + L-methionyl-L-alanine ⇌ L-alanine + L-methionine | cytosol | 3.4.11.23 | map [ETEE_RS11415] or pepA [ETEE_RS05610] or pepN [ETEE_RS14505] or pepD [ETEE_RS11685] or pepB [ETEE_RS04465] or iadA [ETEE_RS15115] | -
Hydrolysis of Glycyl-L-methionine | Glycyl-L-methionine + H2O ⇌ Glycine + L-methionine | cytosol | 3.4.11.23 | map [ETEE_RS11415] or pepA [ETEE_RS05610] or pepN [ETEE_RS14505] or pepD [ETEE_RS11685] or pepB [ETEE_RS04465] or iadA [ETEE_RS15115] | -
Hydrolysis of Glycyl-L-asparagine | Glycyl-L-asparagine + H2O ⇌ L-asparagine + Glycine | cytosol | 3.4.11.23 | map [ETEE_RS11415] or pepA [ETEE_RS05610] or pepN [ETEE_RS14505] or pepD [ETEE_RS11685] or pepB [ETEE_RS04465] or iadA [ETEE_RS15115] | -
Hydrolysis of Glycyl-L-aspartate | Glycyl-L-aspartate + H2O ⇌ L-aspartate + Glycine | cytosol | 3.4.11.23 | map [ETEE_RS11415] or pepA [ETEE_RS05610] or pepN [ETEE_RS14505] or pepD [ETEE_RS11685] or pepB [ETEE_RS04465] or iadA [ETEE_RS15115] | -
Hydrolysis of Glycyl-L-glutamine | Glycyl-L-glutamine + H2O ⇌ L-glutamine + Glycine | cytosol | 3.4.11.23 | map [ETEE_RS11415] or pepA [ETEE_RS05610] or pepN [ETEE_RS14505] or pepD [ETEE_RS11685] or pepB [ETEE_RS04465] or iadA [ETEE_RS15115] | -
Hydrolysis of Glycyl-L-glutamate | Glycyl-L-glutamate + H2O ⇌ L-glutamate + Glycine | cytosol | 3.4.11.23 | map [ETEE_RS11415] or pepA [ETEE_RS05610] or pepN [ETEE_RS14505] or pepD [ETEE_RS11685] or pepB [ETEE_RS04465] or iadA [ETEE_RS15115] | -
Hydrolysis of Glycylleucine | Glycylleucine + H2O ⇌ Glycine + L-leucine | cytosol | 3.4.11.2 | map [ETEE_RS11415] or pepA [ETEE_RS05610] or pepN [ETEE_RS14505] or pepD [ETEE_RS11685] or pepB [ETEE_RS04465] or iadA [ETEE_RS15115] | -
Hydrolysis of Glycylphenylalanine | Glycylphenylalanine + H2O ⇌ Glycine + L-phenylalanine | cytosol | 3.4.11.2 | map [ETEE_RS11415] or pepA [ETEE_RS05610] or pepN [ETEE_RS14505] or pepD [ETEE_RS11685] or pepB [ETEE_RS04465] or iadA [ETEE_RS15115] | -
Hydrolysis of Prolylglycine | Glycylproline + H2O ⇌ Glycine + L-proline | cytosol | 3.4.13.18 | map [ETEE_RS11415] or pepA [ETEE_RS05610] or pepN [ETEE_RS14505] or pepD [ETEE_RS11685] or pepB [ETEE_RS04465] or iadA [ETEE_RS15115] | -
Hydrolysis of Glycyl-L-tyrosine | Glycyl-L-tyrosine + H2O ⇌ Glycine + L-tyrosine | cytosol | 3.4.11.23 | map [ETEE_RS11415] or pepA [ETEE_RS05610] or pepN [ETEE_RS14505] or pepD [ETEE_RS11685] or pepB [ETEE_RS04465] or iadA [ETEE_RS15115] | -
Gly-Cys aminopeptidase | Gly-Cys + H2O → L-cysteine + Glycine | cytosol | - | map [ETEE_RS11415] or pepA [ETEE_RS05610] or pepN [ETEE_RS14505] or pepD [ETEE_RS11685] or pepB [ETEE_RS04465] or iadA [ETEE_RS15115] | -